Phytohormone action > signalling peptides > NCRP (non-cysteine-rich-peptide) category > PNP-peptide activity > PNP peptide receptor (PNP-R)
Quercus lobata, MapMan bin assignment (PLAZA 5.0)

Identifier: 11.10.1.12.2
Parent bin: Phytohormone action > signalling peptides > NCRP (non-cysteine-rich-peptide) category > PNP-peptide activity

Genes assigned to this bin (4):
- LOC115969128 (MDIS1-interacting receptor like kinase 2-like)
- LOC115960720 (receptor-like protein 43)
- LOC115968429 (LRR receptor-like serine/threonine-protein kinase FLS2)
- LOC115960448 (DNA damage-repair/toleration protein DRT100-like)
